Pathway: Aminobenzoate degradation - Campylobacter novaezeelandiae
KEGG pathway cnv00627
Organism: Campylobacter novaezeelandiae (Prokaryotes > Bacteria > Campylobacterota > Campylobacter)
Genes are placed on KEGG's reference pathway by orthology. The organism may not use every step.
Only part of this genome's gene assignments is listed here.
Class: Metabolism > Xenobiotics biodegradation and metabolism

[Reactions]
- Phenol => 4-Hydroxybenzoate. 4-Hydroxybenzoate <=> Phenol + CO2 (R01238, EC 4.1.1.61). Catalysed by flavin prenyltransferase: ubiX (CNZW441b_0932).
- Benzonitrile => Benzoate. Benzonitrile + 2 H2O <=> Benzoate + Ammonia (R05591, EC 3.5.5.1). Catalysed by nitrilase: CNZW441b_1043.
